Organism: Zostera marina
Source: MapMan bin assignment (PLAZA 5.0)

Genes assigned to this bin (7):
Zosma05g19710, Zosma05g26600, Zosma03g17410, Zosma05g17570, Zosma06g07190, Zosma06g29150, Zosma03g06610

MapMan bin: Redox homeostasis > enzymatic reactive oxygen scavenging > glutathione peroxidase
Identifier: 10.2.3
Parent bin: Redox homeostasis > enzymatic reactive oxygen scavenging
